Organism: Metschnikowia bicuspidata var. bicuspidata NRRL YB-4993. Proteins placed by automatic annotation (unreviewed entries).

Sub-pathway: dehydro-D-arabinono-1,4-lactone from D-arabinose
Step 2 of 2: D-arabinono-1,4-lactone oxidase (EC 1.1.3.37). Genes: METBIDRAFT_34420 (A0A1A0HGH7)
  D-arabinono-1,4-lactone + O2 = dehydro-D-arabinono-1,4-lactone + H2O2 + H(+) [RHEA:23756]

Pathway: D-erythroascorbate biosynthesis (cofactor biosynthesis) in Metschnikowia bicuspidata var. bicuspidata NRRL YB-4993.
